Sphingolipid signaling pathway - Bos mutus (wild yak)
KEGG pathway bom04071
Organism: Bos mutus (wild yak) (Eukaryotes > Animals > Mammals > Artiodactyla)
Derived from the reference map by orthology, which does not show that the pathway is active here.
Class: Environmental Information Processing > Signal transduction

Interactions and regulation (reference wiring, genes placed by orthology):
- Key: -> activation, -| inhibition, => induced expression, =| repressed expression, --- binding, -+- dissociation, ..> indirect effect, -/- lost interaction, ... state change.
- TNF -> TNFRSF1A
- TNFRSF1A -> NSMAF; TRADD
- TRADD -> TRAF2
- TRAF2 -> SPHK2/SPHK1 (indirect effect)
- NSMAF -> SMPD2
- Peroxynitrite -> SMPD1 (indirect effect)
- Adenosine -> ADORA1 group (ADORA1, ADORA3, BDKRB2, OPRD1)
- ADORA1 group -> GNAI1/GNAI2/GNAI3
- GNAI1/GNAI2/GNAI3 -> PLCB4 group (PLCB4, PLCB1, PLCB3, PLCB2)
- PLCB4 group -> PRKCE/102283594 [PRKCE] (indirect effect)
- PRKCE/102283594 [PRKCE] -> SPHK2/SPHK1
- FCER1A/MS4A2/FCER1G --- FYN
- FYN -> GAB2
- GAB2 -> PIK3CD group (PIK3CD, PIK3CA, PIK3CB, PIK3R1, PIK3R3, PIK3R2)
- PIK3CD group -> Phosphatidylinositol-3,4,5-trisphosphate
- Phosphatidylinositol-3,4,5-trisphosphate -> PLD1/PLD2
- PLD1/PLD2 -> SPHK2/SPHK1
- N-Acylsphingosine -> CTSD; MAP3K5; PRKCZ; PPP2CA group (PPP2CA, PPP2CB, PPP2R1A, PPP2R1B, PPP2R2C, PPP2R2B, PPP2R2A, PPP2R2D, PPP2R3C, PPP2R3B, PPP2R3A, PPP2R5E, PPP2R5C, PPP2R5D, PPP2R5B, PPP2R5A, 102279886 [PPP2C], 102278583 [PPP2R1])
- MAP3K5 -> MAPK9/MAPK10/MAPK8; MAPK13 group (MAPK13, MAPK14, MAPK12, MAPK11)
- MAPK13 group -> BAX (indirect effect)
- MAPK13 group -| AKT3/AKT2/AKT1
- AKT3/AKT2/AKT1 -> BCL2
- BCL2 --- TP53
- MAPK9/MAPK10/MAPK8 -> BAX (indirect effect)
- CTSD -> BID (indirect effect)
- BID -> BAX
- PRKCZ -| AKT3/AKT2/AKT1
- PPP2CA group -| AKT3/AKT2/AKT1; BCL2 (dephosphorylation)
- KNG1 -> ADORA1 group
- MAPK3/MAPK1 -> SPHK2/SPHK1
- Sphingosine 1-phosphate -> S1PR1; S1PR2; S1PR3; S1PR4; S1PR5
- S1PR2 -> GNAI1/GNAI2/GNAI3; GNAQ; GNA12/GNA13
- GNAI1/GNAI2/GNAI3 -> HRAS group (HRAS, KRAS, NRAS, 102278591 [HRAS]); PIK3CD group
- HRAS group -> RAF1
- RAF1 -> MAP2K1/MAP2K2 (phosphorylation)
- MAP2K1/MAP2K2 -> MAPK3/MAPK1 (phosphorylation)
- PIK3CD group -> RAC1/RAC2/RAC3
- Phosphatidylinositol-3,4,5-trisphosphate -> PDPK1
- PDPK1 -> AKT3/AKT2/AKT1
- AKT3/AKT2/AKT1 -> NOS3 (phosphorylation)
- NOS3 -> Nitric oxide
- PLCB4 group -> D-myo-Inositol 1,4,5-trisphosphate; Diacylglycerol
- Diacylglycerol -> PRKCA/PRKCB/PRKCG
- GNAQ -> PLCB4 group
- GNA12/GNA13 -> RHOA
- RHOA -> ROCK1/ROCK2
- ROCK1/ROCK2 -> PTEN; NFKB1/RELA
- S1PR1 -> GNAI1/GNAI2/GNAI3
- S1PR5 -> GNAI1/GNAI2/GNAI3; GNA12/GNA13
- S1PR3 -> GNAI1/GNAI2/GNAI3; GNAQ; GNA12/GNA13
- S1PR4 -> GNAI1/GNAI2/GNAI3; GNA12/GNA13

Genes:
- SPTLC3 (102266630): serine palmitoyltransferase long chain base subunit 3 [K00654; EC 2.3.1.50]
- SPTLC1 (102270429): serine palmitoyltransferase long chain base subunit 1 [K00654; EC 2.3.1.50]
- SPTLC2 (102273673): serine palmitoyltransferase long chain base subunit 2 [K00654; EC 2.3.1.50]
- PIK3CD (102274461): phosphatidylinositol 4,5-bisphosphate 3-kinase catalytic subunit delta isoform isoform X1 [K00922; EC 2.7.1.153]
- PIK3CA (102274553): phosphatidylinositol 4,5-bisphosphate 3-kinase catalytic subunit alpha isoform [K00922; EC 2.7.1.153]
- PIK3CB (102277548): phosphatidylinositol 4,5-bisphosphate 3-kinase catalytic subunit beta isoform [K00922; EC 2.7.1.153]
- PTEN (102268478): phosphatidylinositol 3,4,5-trisphosphate 3-phosphatase and dual-specificity protein phosphatase PTEN [K01110; EC 3.1.3.16, 3.1.3.48, 3.1.3.67]
- PLD1 (102279771): phospholipase D1 isoform X1 [K01115; EC 3.1.4.4]
- PLD2 (102288325): phospholipase D2 isoform X1 [K01115; EC 3.1.4.4]
- CTSD (102275829): cathepsin D [K01379; EC 3.4.23.5]
- ACER1 (102278175): alkaline ceramidase 1 [K01441; EC 3.5.1.23]
- ACER2 (102279101): alkaline ceramidase 2 [K01441; EC 3.5.1.23]
- SGPL1 (102282135): sphingosine-1-phosphate lyase 1 [K01634; EC 4.1.2.27]
- BAX (102279740): apoptosis regulator BAX isoform X1 [K02159]
- BCL2 (102268592): apoptosis regulator Bcl-2 isoform X1 [K02161]
- NFKB1 (102286969): nuclear factor NF-kappa-B p105 subunit isoform X1 [K02580]
- PIK3R1 (102266922): phosphatidylinositol 3-kinase regulatory subunit alpha isoform X1 [K02649]
- PIK3R3 (102280296): phosphatidylinositol 3-kinase regulatory subunit gamma isoform X1 [K02649]
- PIK3R2 (102286868): phosphatidylinositol 3-kinase regulatory subunit beta [K02649]
- PRKCA (102278724): protein kinase C alpha type isoform X1 [K02677; EC 2.7.11.13]
- HRAS (102277011): GTPase HRas isoform X1 [K02833]
- 102278591: GTPase HRas [K02833]
- TNF (102277911): tumor necrosis factor isoform X1 [K03156]
- TNFRSF1A (102285873): tumor necrosis factor receptor superfamily member 1A [K03158]
- TRADD (102273045): tumor necrosis factor receptor type 1-associated DEATH domain protein [K03171]
- TRAF2 (102275265): TNF receptor-associated factor 2 [K03173; EC 2.3.2.27]
- PPP2R1A (102278265): serine/threonine-protein phosphatase 2A 65 kDa regulatory subunit A alpha isoform [K03456]
- 102278583: serine/threonine-protein phosphatase 2A 65 kDa regulatory subunit A alpha isoform [K03456]
- PPP2R1B (102285183): serine/threonine-protein phosphatase 2A 65 kDa regulatory subunit A beta isoform isoform X2 [K03456]
- KNG1 (102270660): kininogen-1 isoform X2 [K03898]
- BDKRB2 (102280425): B2 bradykinin receptor [K03916]
- OPRD1 (102273405): delta-type opioid receptor [K04213]
- ADORA1 (102268681): adenosine receptor A1 [K04265]
- ADORA3 (102286797): adenosine receptor A3 isoform X4 [K04268]
- S1PR1 (102266604): sphingosine 1-phosphate receptor 1 [K04288]
- S1PR3 (102268669): sphingosine 1-phosphate receptor 3 [K04290]
- S1PR2 (102275208): LOW QUALITY PROTEIN: sphingosine 1-phosphate receptor 2 [K04292]
- S1PR4 (102287095): sphingosine 1-phosphate receptor 4 [K04293]
- S1PR5 (102279995): sphingosine 1-phosphate receptor 5 [K04295]
- GNA12 (102265273): guanine nucleotide-binding protein subunit alpha-12 isoform X1 [K04346]
- PPP2R2C (102272209): protein phosphatase 2, regulatory subunit B, gamma isoform X1 [K04354]
- PPP2R2B (102287363): serine/threonine-protein phosphatase 2A 55 kDa regulatory subunit B beta isoform isoform X1 [K04354]
- PPP2R2A (102287455): serine/threonine-protein phosphatase 2A 55 kDa regulatory subunit B alpha isoform isoform X1 [K04354]
- PPP2R2D (102287482): LOW QUALITY PROTEIN: serine/threonine-protein phosphatase 2A 55 kDa regulatory subunit B delta isoform [K04354]
- RAF1 (102288216): RAF proto-oncogene serine/threonine-protein kinase isoform X1 [K04366; EC 2.7.11.1]
- MAP2K1 (102280670): dual specificity mitogen-activated protein kinase kinase 1 isoform X1 [K04368; EC 2.7.12.2]
- MAP2K2 (102271710): dual specificity mitogen-activated protein kinase kinase 2 isoform X2 [K04369; EC 2.7.12.2]
- MAPK3 (102272368): mitogen-activated protein kinase 3 [K04371; EC 2.7.11.24]
- MAPK1 (102284931): mitogen-activated protein kinase 1 [K04371; EC 2.7.11.24]
- PPP2CA (102266065): serine/threonine-protein phosphatase 2A catalytic subunit alpha isoform [K04382; EC 3.1.3.16]
- 102279886: serine/threonine-protein phosphatase 2A catalytic subunit beta isoform-like [K04382; EC 3.1.3.16]
- PPP2CB (102282540): serine/threonine-protein phosphatase 2A catalytic subunit beta isoform [K04382; EC 3.1.3.16]
- RAC1 (102273253): ras-related C3 botulinum toxin substrate 1 isoform X1 [K04392]
- MAP3K5 (102276849): LOW QUALITY PROTEIN: mitogen-activated protein kinase kinase kinase 5 [K04426; EC 2.7.11.25]
- MAPK9 (102266960): mitogen-activated protein kinase 9 isoform X1 [K04440; EC 2.7.11.24]
- MAPK10 (102272421): mitogen-activated protein kinase 10 [K04440; EC 2.7.11.24]
- MAPK8 (102277976): mitogen-activated protein kinase 8 isoform X1 [K04440; EC 2.7.11.24]
- MAPK13 (102271030): mitogen-activated protein kinase 13 isoform X1 [K04441; EC 2.7.11.24]
- MAPK14 (102271320): mitogen-activated protein kinase 14 isoform X1 [K04441; EC 2.7.11.24]
- MAPK12 (102285848): LOW QUALITY PROTEIN: mitogen-activated protein kinase 12 [K04441; EC 2.7.11.24]
- MAPK11 (106701244): mitogen-activated protein kinase 11 isoform X1 [K04441; EC 2.7.11.24]
- TP53 (102272370): cellular tumor antigen p53 [K04451]
- AKT3 (102265427): RAC-gamma serine/threonine-protein kinase isoform X1 [K04456; EC 2.7.11.1]
- AKT2 (102275199): AKT serine/threonine kinase 2 [K04456; EC 2.7.11.1]
- AKT1 (102283212): RAC-alpha serine/threonine-protein kinase [K04456; EC 2.7.11.1]
- RHOA (102280554): transforming protein RhoA [K04513]
- ROCK1 (102284712): Rho associated coiled-coil containing protein kinase 1 [K04514; EC 2.7.11.39]
- GNAI1 (102273920): G protein subunit alpha i1 [K04630]
- GNAI2 (102274651): G protein subunit alpha i2 [K04630]
- GNAI3 (102285228): G protein subunit alpha i3 [K04630]
- GNAQ (102287414): G protein subunit alpha q [K04634]
- GNA13 (102275435): G protein subunit alpha 13 [K04639]
- CERS1 (102269743): ceramide synthase 1 [K04710; EC 2.3.1.299]
- DEGS2 (102267014): delta 4-desaturase, sphingolipid 2 [K04712; EC 1.14.19.17, 1.14.18.5]
- DEGS1 (102270794): delta 4-desaturase, sphingolipid 1 [K04712; EC 1.14.19.17, 1.14.18.5]
- SGMS2 (102268543): sphingomyelin synthase 2 [K04714; EC 2.7.8.27, 2.7.8.48, 3.1.4.62]
- SGMS1 (102269418): sphingomyelin synthase 1 [K04714; EC 2.7.8.27, 2.7.8.48, 3.1.4.62]
- SGPP1 (102277496): sphingosine-1-phosphate phosphatase 1 [K04716; EC 3.1.3.114]
- SGPP2 (102286517): sphingosine-1-phosphate phosphotase 2 [K04717; EC 3.1.3.114]
- SPHK2 (102284142): sphingosine kinase 2 isoform X2 [K04718; EC 2.7.1.91]
- SPHK1 (102285123): sphingosine kinase 1 isoform X4 [K04718; EC 2.7.1.91]
- BID (102279560): BH3-interacting domain death agonist isoform X1 [K04726]
- RELA (102268417): transcription factor p65 [K04735]
- ABCC1 (102280609): ATP binding cassette subfamily C member 1 [K05665; EC 7.6.2.3]
- FYN (102284015): FYN proto-oncogene, Src family tyrosine kinase [K05703; EC 2.7.10.2]
- PLCB4 (102264989): 1-phosphatidylinositol 4,5-bisphosphate phosphodiesterase beta-4 isoform X1 [K05858; EC 3.1.4.11]
- PLCB1 (102273347): 1-phosphatidylinositol 4,5-bisphosphate phosphodiesterase beta-1 isoform X1 [K05858; EC 3.1.4.11]
- PLCB3 (102276260): 1-phosphatidylinositol 4,5-bisphosphate phosphodiesterase beta-3 isoform X1 [K05858; EC 3.1.4.11]
- PLCB2 (102278948): LOW QUALITY PROTEIN: 1-phosphatidylinositol 4,5-bisphosphate phosphodiesterase beta-2 [K05858; EC 3.1.4.11]
- PDPK1 (102264327): 3-phosphoinositide-dependent protein kinase 1 [K06276; EC 2.7.11.1]
- KRAS (102286500): GTPase KRas isoform X1 [K07827]
- NRAS (102269203): GTPase NRas [K07828]
- RAC2 (102277352): ras-related C3 botulinum toxin substrate 2 isoform X1 [K07860]
- RAC3 (102286986): ras-related C3 botulinum toxin substrate 3 isoform X1 [K07861]
- FCER1G (102274435): Fc fragment of IgE receptor Ig [K07983]
- FCER1A (102286637): high affinity immunoglobulin epsilon receptor subunit alpha [K08089]
- MS4A2 (102267347): membrane spanning 4-domains A2 [K08090]
- GAB2 (102268108): GRB2-associated-binding protein 2 [K08091]
- PPP2R3C (102270172): serine/threonine-protein phosphatase 2A regulatory subunit B'' subunit gamma isoform X2 [K11583]
- PPP2R3B (102271235): serine/threonine-protein phosphatase 2A regulatory subunit B'' subunit beta isoform X1 [K11583]
- PPP2R3A (102282136): serine/threonine-protein phosphatase 2A regulatory subunit B'' subunit alpha isoform X3 [K11583]
- PPP2R5E (102278065): serine/threonine-protein phosphatase 2A 56 kDa regulatory subunit epsilon isoform isoform X1 [K11584]
- PPP2R5C (102279156): serine/threonine-protein phosphatase 2A 56 kDa regulatory subunit gamma isoform isoform X1 [K11584]
- PPP2R5D (102286395): serine/threonine-protein phosphatase 2A 56 kDa regulatory subunit delta isoform [K11584]
- PPP2R5B (102287801): serine/threonine-protein phosphatase 2A 56 kDa regulatory subunit beta isoform isoform X1 [K11584]
- PPP2R5A (102288145): serine/threonine-protein phosphatase 2A 56 kDa regulatory subunit alpha isoform [K11584]
- ASAH1 (102285015): N-acylsphingosine amidohydrolase 1 [K12348; EC 3.5.1.23]
- ASAH2 (102269704): N-acylsphingosine amidohydrolase 2 [K12349; EC 3.5.1.23]
- ASAH2B (102280046): N-acylsphingosine amidohydrolase 2B [K12349; EC 3.5.1.23]
- SMPD1 (102284273): sphingomyelin phosphodiesterase 1 [K12350; EC 3.1.4.12]
- SMPD2 (102272896): sphingomyelin phosphodiesterase 2 [K12351; EC 3.1.4.12]
- NOS3 (102267556): nitric oxide synthase 3 [K13242; EC 1.14.13.39]
- ROCK2 (102267122): Rho associated coiled-coil containing protein kinase 2 [K17388; EC 2.7.11.39]
- PRKCE (102266941): protein kinase C epsilon type isoform X1 [K18050; EC 2.7.11.13]
- 102283594: protein kinase C epsilon type [K18050; EC 2.7.11.13]
- PRKCZ (102269695): protein kinase C zeta type isoform X1 [K18952; EC 2.7.11.13]
- NSMAF (102282326): factor associated with neutral sphingomyelinase activation [K18953]
- PRKCB (102274116): protein kinase C beta type isoform X1 [K19662; EC 2.7.11.13]
- PRKCG (102265831): protein kinase C gamma type [K19663; EC 2.7.11.13]
- CERS5 (102271413): ceramide synthase 5 [K23727; EC 2.3.1.291]
- CERS6 (102282095): sphingoid base N-palmitoyltransferase [K23727; EC 2.3.1.291]
- CERS2 (102264858): ceramide synthase 2 [K24621; EC 2.3.1.297]
- CERS4 (102275684): ceramide synthase 4 [K24621; EC 2.3.1.297]
- CERS3 (102282323): ceramide synthase 3 [K24622; EC 2.3.1.297, 2.3.1.298]
- SPTSSA (102265398): serine palmitoyltransferase small subunit [K26384]
- SPTSSB (102268852): serine palmitoyltransferase small subunit [K26384]
